L-methionine biosynthesis via de novo pathway in Natrarchaeobius chitinivorans

Class: Amino-acid biosynthesis. Proteins placed by automatic annotation (unreviewed entries).

Sub-pathway: L-homoserine from L-aspartate
Step 1 of 3: aspartate kinase (EC 2.7.2.4). Genes: EA473_11080 (A0A3N6P7W9)
  L-aspartate + ATP = 4-phospho-L-aspartate + ADP [RHEA:23776]

Sub-pathway: O-acetyl-L-homoserine from L-homoserine
Step 1 of 1: homoserine O-acetyltransferase (EC 2.3.1.31). Genes: metX (EA473_19120, A0A3N6LU44)
  L-homoserine + acetyl-CoA = O-acetyl-L-homoserine + CoA [RHEA:13701]

Not placed at a step:
Other members. Genes: EA473_14400 (A0A3N6LZX1), EA473_01155 (A0A3N6MKR1)
